Taurine biosynthesis in Rotaria sordida

Class: Organosulfur biosynthesis. Proteins placed by automatic annotation (unreviewed entries).

Sub-pathway: hypotaurine from L-cysteine
Step 1 of 2: cysteine dioxygenase (EC 1.13.11.20). Genes: JXQ802_LOCUS3977 (A0A813TUB4), JXQ802_LOCUS10898 (A0A814BYU0), JXQ802_LOCUS22612 (A0A814HIN9), JXQ802_LOCUS20638 (A0A814R6V2)
  L-cysteine + O2 = 3-sulfino-L-alanine + H(+) [RHEA:20441]

Not placed at a step:
Other members. Genes: JXQ802_LOCUS10898 (A0A813YJU5), JXQ802_LOCUS10935 (A0A814C844), JXQ802_LOCUS39023 (A0A814WSL3)
